Glycine, serine, alanine, and threonine metabolism in Mycobacterium vaccae 95051
Subsystem of EMBL GEMs Mycobacterium vaccae 95051, a genome-scale metabolic model of Mycobacterium vaccae 95051. It holds 3 reactions and 3 genes.
The model file names no subsystems; reactions are grouped by the subsystem or pathway that their identifiers have in BiGG, VMH, KEGG or MetaCyc, so a group may be only a fragment of its pathway.

reaction | equation | compartment | EC | gene rule | PMID
HSDx | L-Homoserine + NAD+ ⇌ L-Aspartate 4-semialdehyde + H+ + NADH | cytosol | 1.1.1.3 | WP_003931013.1 | -
THRA2i: L-allo-Threonine Aldolase | L-Allo-threonine → Acetaldehyde + Glycine | cytosol | 4.1.2.5 | WP_003929699.1 or WP_003930067.1 | -
THRAi: Threonine aldolase | L-Threonine → Acetaldehyde + Glycine | cytosol | 4.1.2.5 | WP_003929699.1 or WP_003930067.1 | -